Peptidoglycan biosynthesis in Marinobacter salinexigens

Class: Cell wall biogenesis. Proteins placed by automatic annotation (unreviewed entries).

Member: D-alanine--D-alanine ligase (EC 6.3.2.4). Genes: ddl (FWJ25_11560, A0A5B0VFK9)
  2 D-alanine + ATP = D-alanyl-D-alanine + ADP + phosphate + H(+) [RHEA:11224]
Member: UDP-N-acetylmuramate dehydrogenase (EC 1.3.1.98). Genes: murB (FWJ25_06320, A0A5B0VK46)
  UDP-N-acetyl-alpha-D-muramate + NADP(+) = UDP-N-acetyl-3-O-(1-carboxyvinyl)-alpha-D-glucosamine + NADPH + H(+) [RHEA:12248]
Member: glutamate racemase (EC 5.1.1.3). Genes: murI (FWJ25_15220, A0A5B0VBG0)
  L-glutamate = D-glutamate [RHEA:12813]
Member: UDP-N-acetylmuramoyl-L-alanine--D-glutamate ligase (EC 6.3.2.9). Genes: murD (FWJ25_11540, A0A5B0VFD4)
  UDP-N-acetyl-alpha-D-muramoyl-L-alanine + D-glutamate + ATP = UDP-N-acetyl-alpha-D-muramoyl-L-alanyl-D-glutamate + ADP + phosphate + H(+) [RHEA:16429]
Member: UDP-N-acetylglucosamine 1-carboxyvinyltransferase (EC 2.5.1.7). Genes: murA (FWJ25_04360, A0A5B0VQ24)
  phosphoenolpyruvate + UDP-N-acetyl-alpha-D-glucosamine = UDP-N-acetyl-3-O-(1-carboxyvinyl)-alpha-D-glucosamine + phosphate [RHEA:18681]
Member: UDP-N-acetylmuramate--L-alanine ligase (EC 6.3.2.8). Genes: murC (FWJ25_11555, A0A5B0VEW3)
  UDP-N-acetyl-alpha-D-muramate + L-alanine + ATP = UDP-N-acetyl-alpha-D-muramoyl-L-alanine + ADP + phosphate + H(+) [RHEA:23372]
Member: UDP-N-acetylmuramoyl-L-alanyl-D-glutamate--2,6-diaminopimelate ligase (EC 6.3.2.13). Genes: murE (FWJ25_11525, A0A5B0VGE4)
  UDP-N-acetyl-alpha-D-muramoyl-L-alanyl-D-glutamate + meso-2,6-diaminopimelate + ATP = UDP-N-acetyl-alpha-D-muramoyl-L-alanyl-gamma-D-glutamyl-meso-2,6-diaminopimelate + ADP + phosphate + H(+) [RHEA:23676]
Member: peptidoglycan glycosyltransferase (EC 2.4.99.28). Genes: mrcB (FWJ25_18385, A0A5B0V8F1), FWJ25_15990 (A0A5B0VAK6), rodA (FWJ25_11745, A0A5B0VG24), ftsW (FWJ25_11545, A0A5B0VG56), mtgA (FWJ25_03035, A0A5B0VQ67)
  [GlcNAc-(1->4)-Mur2Ac(oyl-L-Ala-gamma-D-Glu-L-Lys-D-Ala-D-Ala)](n)-di-trans,octa-cis-undecaprenyl diphosphate + beta-D-GlcNAc-(1->4)-Mur2Ac(oyl-L-Ala-gamma-D-Glu-L-Lys-D-Ala-D-Ala)-di-trans,octa-cis-undecaprenyl diphosphate = [GlcNAc-(1->4)-Mur2Ac(oyl-L-Ala-gamma-D-Glu-L-Lys-D-Ala-D-Ala)](n+1)-di-trans,octa-cis-undecaprenyl diphosphate + di-trans,octa-cis-undecaprenyl diphosphate + H(+) [RHEA:23708]
Member: UDP-N-acetylmuramoyl-tripeptide--D-alanyl-D-alanine ligase (EC 6.3.2.10). Genes: murF (FWJ25_11530, A0A5B0VEV4)
  D-alanyl-D-alanine + UDP-N-acetyl-alpha-D-muramoyl-L-alanyl-gamma-D-glutamyl-meso-2,6-diaminopimelate + ATP = UDP-N-acetyl-alpha-D-muramoyl-L-alanyl-gamma-D-glutamyl-meso-2,6-diaminopimeloyl-D-alanyl-D-alanine + ADP + phosphate + H(+) [RHEA:28374]
Member: phospho-N-acetylmuramoyl-pentapeptide-transferase (EC 2.7.8.13). Genes: mraY (FWJ25_11535, A0A5B0VG03)
  UDP-N-acetyl-alpha-D-muramoyl-L-alanyl-gamma-D-glutamyl-meso-2,6-diaminopimeloyl-D-alanyl-D-alanine + di-trans,octa-cis-undecaprenyl phosphate = di-trans,octa-cis-undecaprenyl diphospho-N-acetyl-alpha-D-muramoyl-L-alanyl-D-glutamyl-meso-2,6-diaminopimeloyl-D-alanyl-D-alanine + UMP [RHEA:28386]
Member: undecaprenyldiphospho-muramoylpentapeptide beta-N-acetylglucosaminyltransferase (EC 2.4.1.227). Genes: murG (FWJ25_11550, A0A5B0VEP4)
  di-trans,octa-cis-undecaprenyl diphospho-N-acetyl-alpha-D-muramoyl-L-alanyl-D-glutamyl-meso-2,6-diaminopimeloyl-D-alanyl-D-alanine + UDP-N-acetyl-alpha-D-glucosamine = di-trans,octa-cis-undecaprenyl diphospho-[N-acetyl-alpha-D-glucosaminyl-(1->4)]-N-acetyl-alpha-D-muramoyl-L-alanyl-D-glutamyl-meso-2,6-diaminopimeloyl-D-alanyl-D-alanine + UDP + H(+) [RHEA:31227]
Other members. Genes: murJ (FWJ25_16160, A0A5B0VBY0), ftsI (FWJ25_11520, A0A5B0VER7), mrdA (FWJ25_11740, A0A5B0VEY5), FWJ25_11755 (A0A5B0VFG6), FWJ25_08325 (A0A5B0VIM2), FWJ25_08340 (A0A5B0VJX7), FWJ25_05470 (A0A5B0VLC4), FWJ25_02800 (A0A5B0VNE1)
